EMBL GEMs Salinicoccus albus DSM 19776 YIM Y21: NAD Metabolism
Organism: Salinicoccus albus DSM 19776 YIM Y21
4 reactions and 3 genes.
The model file names no subsystems; reactions are grouped by the subsystem or pathway that their identifiers have in BiGG, VMH, KEGG or MetaCyc, so a group may be only a fragment of its pathway.

- H2O + NMN -> Phosphate + N Ribosylnicotinamide C11H15N2O5 in the cytosol. Nicotinamide ribonucleotide phosphohydrolase (EC 3.1.3.5), encoded by WP_020007727.1 or WP_020007838.1.
- Phosphate + N Ribosylnicotinamide C11H15N2O5 <-> H+ + Nicotinamide + Alpha-D-Ribose 1-phosphate in the cytosol. Purine nucleoside phosphorylase (EC 2.4.2.1), encoded by WP_020008300.1.
- ATP + Nicotinate D-ribonucleoside -> ADP + H+ + Nicotinate D-ribonucleotide in the cytosol. Nicotinate D-ribonucleotide synthase (ATP) (EC 2.7.1.173), encoded by WP_020007727.1.
- H2O + Nicotinate D-ribonucleotide -> Phosphate + Nicotinate D-ribonucleoside in the cytosol. 5'-nucleotidase (EC 3.1.3.5), encoded by WP_020007838.1.